Organism: Jannaschia rubra. Proteins placed by automatic annotation (unreviewed entries).

Sub-pathway: phosphatidylethanolamine from CDP-diacylglycerol
Step 2 of 2: phosphatidylserine decarboxylase (EC 4.1.1.65). Genes: psd (JAN5088_02575, A0A0M6XRN5)
  a 1,2-diacyl-sn-glycero-3-phospho-L-serine + H(+) = a 1,2-diacyl-sn-glycero-3-phosphoethanolamine + CO2 [RHEA:20828]

Pathway: phosphatidylethanolamine biosynthesis (phospholipid metabolism) in Jannaschia rubra.
